Organism: Sphingorhabdus lacus. Proteins placed by automatic annotation (unreviewed entries).

Member: 3-hydroxyacyl-CoA dehydrogenase (EC 1.1.1.35). Genes: EUU25_08520 (A0A6I6L7B9), EUU25_02525 (A0A6I6LAT0), EUU25_14090 (A0A6I6LH45)
  a (3S)-3-hydroxyacyl-CoA + NAD(+) = a 3-oxoacyl-CoA + NADH + H(+) [RHEA:22432]
Other members. Genes: EUU25_00170 (A0A6I6L4T9)

Pathway: fatty acid beta-oxidation (lipid metabolism) in Sphingorhabdus lacus.
